Ergothioneine biosynthesis in Actinomadura rayongensis

Class: Amino-acid biosynthesis. Proteins placed by automatic annotation (unreviewed entries).

Member: glutamate--cysteine ligase (EC 6.3.2.2). Genes: egtA (GQ466_04885, A0A6I4W1K2)
  L-cysteine + L-glutamate + ATP = gamma-L-glutamyl-L-cysteine + ADP + phosphate + H(+) [RHEA:13285]
Member: L-histidine N(alpha)-methyltransferase (EC 2.1.1.44). Genes: egtD (GQ466_04900, A0A6I4W577)
  L-histidine + 3 S-adenosyl-L-methionine = hercynine + 3 S-adenosyl-L-homocysteine + 3 H(+) [RHEA:38471]
Member: gamma-glutamyl hercynylcysteine S-oxide synthase (EC 1.14.99.50). Genes: egtB (GQ466_04890, A0A6I4W8A3)
  gamma-L-glutamyl-L-cysteine + hercynine + O2 = gamma-L-glutamyl-hercynylcysteine S-oxide + H2O [RHEA:42672]
